sulfite oxidation IV

Organism: Cajanus Cajan
Source: PigeonpeaCyc enzyme list, placed on PMN pathways by enzyme name (computationally predicted pathway/genome database)

Identifier: PWY-5326
Pathway class: Sulfite Oxidation
Evidence in the reference record: computational

Summary (from the reference record of this pathway):
General background: Sulfite is generated endogenously by the metabolism of sulfur-containing amino acids such as methionine and cysteine. In addition, sulfite is formed from sulfur dioxide, an environmental pollutant, and is provided exogenously, either as a constituent of certain fruits, or as a preservative in dried fruits, vegetables and wine [PMID 8586770] [PMID 16407262]. Sulfite in excess will cause damage to the organism, by breaking disulfide bridges (sulfitolysis), forming metabolic inhibitors such as hydroxysulfonates and interfere with the availability of essential cations required for nutrition. About the pathway: Sulfite oxidation is different in plants and animals. In vertebrates the role of sulfite oxidation lays in the detoxification of sulfite derived from the decomposition of sulfur-containing amino acids. Plants assimilate sulfur by reducing sulfate via sulfite to sulfide to form cysteine. One major point is the different location of sulfite oxidase (SO). The enzyme is found in vertebrates in the mitochondria whereas the plant SO has been localized to the peroxisome [PMID 15653809]. Sulfite oxidation constitutes a converse pathway to sulfate assimilation which has been found in chloroplasts. Therefore, peroxisomal sulfite detoxification solves the problem of having two counteracting pathways in the same cell compartment [PMID 16307306]. In contrast to its animal counterpart SO lacks the heme domain, hence being the only known Mo enzyme that possesses no other redox-active centers [PMID 11598126]. It has been demonstrated that the reaction catalyzed by sulfite oxidase involves the conversion of molecular oxygen into hydrogen peroxide [PMID 16407262]. While sulfite produced during the process of sulfate assimilation is fast converted into sulfide, SO has been discussed to serve as 'safety valve' to detoxify increased levels of sulfite [PMID 16307306] which would be harmful to plants. Under such conditions (high sulfite concentration) the catalase in the peroxisomes is inhibited and excess hydrogen peroxide adds sulfite oxidizing capacities in a non-enzymatically way, hence both enzymatic and non-enzymatic steps are involved in the sulfite oxidation in plants [PMID 16407262].

Reaction steps:
1. sulfite + dioxygen + H2O => hydrogen peroxide + sulfate (EC 1.8.3.1; SULFITE-OXIDASE-RXN)
   enzyme: sulfite oxidase, encoded by CAJAN_02180.1

Genes (1): CAJAN_02180.1
